Organism: Roseivirga ehrenbergii. Proteins placed by automatic annotation (unreviewed entries).

Sub-pathway: 7,8-diaminononanoate from 8-amino-7-oxononanoate (SAM route)
Step 1 of 1: adenosylmethionine--8-amino-7-oxononanoate transaminase (EC 2.6.1.62). Genes: bioA (MB14_11475, A0A150WY88)
  (8S)-8-amino-7-oxononanoate + S-adenosyl-L-methionine = S-adenosyl-4-methylsulfanyl-2-oxobutanoate + (7R,8S)-7,8-diammoniononanoate [RHEA:16861]

Sub-pathway: biotin from 7,8-diaminononanoate
Step 1 of 2: dethiobiotin synthase (EC 6.3.3.3). Genes: bioD (MB14_11470, A0A150WY28)
  (7R,8S)-7,8-diammoniononanoate + CO2 + ATP = (4R,5S)-dethiobiotin + ADP + phosphate + 3 H(+) [RHEA:15805]
Step 2 of 2: biotin synthase (EC 2.8.1.6). Genes: bioB (MB14_00450, A0A150XT04)
  (4R,5S)-dethiobiotin + (sulfur carrier)-SH + 2 reduced [2Fe-2S]-[ferredoxin] + 2 S-adenosyl-L-methionine = (sulfur carrier)-H + biotin + 2 5'-deoxyadenosine + 2 L-methionine + 2 oxidized [2Fe-2S]-[ferredoxin] [RHEA:22060]

Pathway: biotin biosynthesis (cofactor biosynthesis) in Roseivirga ehrenbergii.
